Organism: Homo sapiens
Evidence: text mining, prediction, high-throughput screens or automatic expansion of pathway diagrams; not curated as such by hand

Text-mined or predicted regulation:
1. Transcription factors without a cited paper, each regulates transcription of [this gene product]: E2F1 [ENCODE-proximal]

Target: HAUS2
Identifier: Q9NVX0
Protein name: HAUS augmin-like complex subunit 2